NADP biosynthesis

Organism: Cicer arietinum ICC4958
Source: Carietinum_icc4958Cyc enzyme list, placed on PMN pathways by enzyme name (computationally predicted pathway/genome database)

Identifier: PWY-8148
Pathway class: NAD Metabolism
Linked pathways: NAD+ -> NAD Biosynthesis
Evidence in the reference record: experimental

Steps:
1. NAD+ + ATP => H+ + NADP+ + ADP (EC 2.7.1, 2.7.1.23; NAD-KIN-RXN)
   enzyme: NAD kinase, encoded by Ca_13932, Ca_17235, Ca_10256, Ca_21031, Ca_29664, Ca_18988

Genes (6): Ca_13932, Ca_17235, Ca_10256, Ca_21031, Ca_29664, Ca_18988
